Organism: Mesorhizobium denitrificans. Proteins placed by automatic annotation (unreviewed entries).

Sub-pathway: AMP from IMP
Step 1 of 2: adenylosuccinate synthase (EC 6.3.4.4). Genes: purA (DY251_09565, A0A371XF26)
  IMP + L-aspartate + GTP = N(6)-(1,2-dicarboxyethyl)-AMP + GDP + phosphate + 2 H(+) [RHEA:15753]
Step 2 of 2: adenylosuccinate lyase (EC 4.3.2.2). Genes: DY251_18110 (A0A371X6L2)
  (2S)-2-[5-amino-1-(5-phospho-beta-D-ribosyl)imidazole-4-carboxamido]succinate = 5-amino-1-(5-phospho-beta-D-ribosyl)imidazole-4-carboxamide + fumarate [RHEA:23920]
  N(6)-(1,2-dicarboxyethyl)-AMP = fumarate + AMP [RHEA:16853]

Pathway: AMP biosynthesis via de novo pathway (purine metabolism) in Mesorhizobium denitrificans.
